Target: MYRF
Organism: Homo sapiens
Evidence: text mining, prediction, high-throughput screens or automatic expansion of pathway diagrams; not curated as such by hand
Identifier: Q9Y2G1
Protein name: Myelin regulatory factor

Text-mined or predicted regulation:
- Transcription factors without a cited paper, each regulates transcription of MYRF: CEBPA, EGR1, ESR1, FOS, HNF4A, PRDM14, TFAP2C [PAZAR, DoRothEA confidence D]; CTCF [ENCODE-proximal, HOCOMOCO, JASPAR, PAZAR, DoRothEA confidence C]; CTCFL [ENCODE-proximal]; SREBF2 [JASPAR, ReMap, DoRothEA confidence C]